TRANSCRIPTION_FACTOR_ZF-HD
Theobroma cacao, PlantGSEA

Transcription related

Genes (16):
- Thecc1EG006253
- Thecc1EG006255
- Thecc1EG027142
- Thecc1EG001660
- Thecc1EG011712
- Thecc1EG013990
- Thecc1EG034055
- Thecc1EG034470
- Thecc1EG000371
- Thecc1EG018552
- Thecc1EG018545
- Thecc1EG001008
- Thecc1EG011217
- Thecc1EG013233
- Thecc1EG026144
- Thecc1EG006254
